Nitrogen metabolism in Chitinilyticum aquatile DSM 21506
Subsystem of EMBL GEMs Chitinilyticum aquatile DSM 21506, a genome-scale metabolic model of Chitinilyticum aquatile DSM 21506. It holds 4 reactions and 3 genes.
The model file names no subsystems; reactions are grouped by the subsystem or pathway that their identifiers have in BiGG, VMH, KEGG or MetaCyc, so a group may be only a fragment of its pathway.

1. Allantoinase, EC 3.5.2.5
   Allantoin + H2O → Allantoate + H+  (cytosol)

2. GLYCL 2, EC 2.1.2.10
   CO2 + 5,10-Methylenetetrahydrofolate + NADH + Ammonium → Glycine + NAD+ + 5,6,7,8-Tetrahydrofolate  (cytosol)
   Genes: WP_028453202.1

3. Carboxylic acid dissociation
   CO2 + H2O ⇌ Carbonic acid  (cytosol)
   Genes: WP_028452314.1

4. Ureidoglycolate hydrolase, EC 3.5.3.19
   2 H+ + H2O + (-)-Ureidoglycolate → CO2 + Glyoxylate + 2 Ammonium  (cytosol)
   Genes: WP_051279146.1

Genes: WP_028453202.1, WP_028452314.1, WP_051279146.1